MapMan bin: Cell cycle organisation > germline development > gamete fusion > gamete fusion factor (DMP8-9)
Species: Magnolia biondii
Database: MapMan bin assignment (PLAZA 5.0)
Identifier: 13.7.2.2
Parent bin: Cell cycle organisation > germline development > gamete fusion

Genes assigned to this bin (2):
- MBI05_g34364_MAGBIO
- MBI16_g37880_MAGBIO
